2714355.3 (emmamglass/ProbioticsAndWomensHealth): Drug metabolism - other enzymes
Organism: Vescimonas coprocola
10 reactions and 11 genes.
The model file names no subsystems; reactions are grouped by the subsystem or pathway that their identifiers have in BiGG, VMH, KEGG or MetaCyc, so a group may be only a fragment of its pathway.
Gene identifiers with a prefix, such as obj:EIO64_12740, appear to be sequence matches in KEGG and can belong to other species.

reaction | equation | compartment | EC | gene rule | PMID
rxn11757_c: 5-fluorouridine:phosphate alpha-D-ribosyltransferase | Ribose 1-phosphate + 5-FU → 5-Fluorouridine + Phosphate | cytosol | 2.4.2.3 | obj:EIO64_12740 or ars:ADJ73_16240 | -
rxn11760_c: ATP:5-fluorouridine 5'-phosphotransferase | ATP + 5-Fluorouridine ⇌ 5-Fluorouridine monophosphate + ADP + H+ | cytosol | 2.7.1.48 | ova:OBV_13450 or rus:RBI_I00832 | -
rxn11761_c: ATP:5-fluorodeoxyuridine 5'-phosphotransferase | Floxuridine + ATP ⇌ 5-Fluorodeoxyuridine monophosphate + ADP + H+ | cytosol | 2.7.1.21 | ova:OBV_37130 | -
rxn11766_c: 6-Methylthiopurine 5'-Monophosphate Ribonucleotide:Diphosphate Phospho-D-Ribosyltransferase | 6-Methylmercaptopurine + PRPP ⇌ 6-Methylthioinosine-5'-monophosphate + PPi + H+ | cytosol | 2.4.2.8 | obj:EIO64_07310 | -
rxn11765_c: 6-Thioinosine 5'-Monophosphate:Diphosphate Phospho-D-Ribosyltransferase | Mercaptopurine + PRPP ⇌ 6-Thioinosine 5'-monophosphate + PPi + H+ | cytosol | 2.4.2.8 | obj:EIO64_07310 | -
rxn11768_c: 6-thioinosine 5'-monophosphate:NAD+ oxidoreductase | H2O + NAD + 6-Thioinosine 5'-monophosphate ⇌ 6-Thioxanthine 5'-monophosphate + NADH + H+ | cytosol | 1.1.1.205 | ncl:C5F47_08225 | -
rxn11772_c: 6-Thioxanthine 5'-Monophosphate:L-Glutamine Amido-Ligase (Amp-Forming) | H2O + L-Glutamine + 6-Thioxanthine 5'-monophosphate + ATP ⇌ 6-Thioguanosine monophosphate + L-Glutamate + PPi + AMP + 3 H+ | cytosol | 6.3.5.2 | ctx:Clo1313_1846 | -
rxn11773_c: 6-Thioguanosine Monophosphate:Diphosphate Phospho-D-Ribosyltransferase | Thioguanine + PRPP ⇌ PPi + H+ + 6-Thioguanosine monophosphate | cytosol | 2.4.2.8 | obj:EIO64_07310 | -
rxn11755_c: 5,6-dihydro-5-fluorouracil amidohydrolase | 5-Fluorodihydrouracil + H2O ⇌ 2-Fluoro-3-ureidopropionic acid + H+ | cytosol | 3.5.2.2 | ova:OBV_26770 | -
rxn11749_c: 5'-deoxy-5-fluorocytidine aminohydrolase | 5'-Deoxy-5-fluorocytidine + H2O + H+ ⇌ Doxifluridine + NH3 | cytosol | 3.5.4.5 | dau:Daud_2046 or ova:OBV_06130 | -